Pathway: Biotin metabolism - Streptomyces prasinus
KEGG pathway spra00780
Organism: Streptomyces prasinus (Prokaryotes > Bacteria > Actinomycetota > Streptomyces)
Derived from the reference map by orthology, which does not show that the pathway is active here.
Class: Metabolism > Metabolism of cofactors and vitamins

Biotin biosynthesis, pimeloyl-ACP/CoA => biotin (module M00123, complete in this genome):
1) Pimeloyl-[acyl-carrier protein] => 8-Amino-7-oxononanoate. Pimeloyl-[acyl-carrier protein] + L-Alanine <=> 8-Amino-7-oxononanoate + Acyl-carrier protein + CO2 (R10124, EC 2.3.1.47). Catalysed by 8-amino-7-oxononanoate synthase: CP972_05480.
2) New starting compound: Pimeloyl-CoA => 8-Amino-7-oxononanoate. Pimeloyl-CoA + L-Alanine <=> 8-Amino-7-oxononanoate + CoA + CO2 (R03210, EC 2.3.1.47). Catalysed by 8-amino-7-oxononanoate synthase: CP972_05480.
3) 8-Amino-7-oxononanoate => 7,8-Diaminononanoate. S-Adenosyl-L-methionine + 8-Amino-7-oxononanoate <=> S-Adenosyl-4-methylthio-2-oxobutanoate + 7,8-Diaminononanoate (R03231, EC 2.6.1.62). Catalysed by adenosylmethionine---8-amino-7-oxononanoate aminotransferase: CP972_05490.
4) 7,8-Diaminononanoate => Dethiobiotin. ATP + 7,8-Diaminononanoate + CO2 <=> ADP + Orthophosphate + Dethiobiotin (R03182, EC 6.3.3.3). Catalysed by dethiobiotin synthetase: bioD (CP972_05495).
5) Dethiobiotin => Biotin. Dethiobiotin + Sulfur donor + 2 S-Adenosyl-L-methionine + 2 e- + 2 H+ <=> Biotin + 2 L-Methionine + 2 5'-Deoxyadenosine (R01078, EC 2.8.1.6). Catalysed by biotin synthase: bioB (CP972_05485).

Further reactions:
- Malonyl-[acp] methyl ester => 3-Ketoglutaryl-[acp] methyl ester. Malonyl-[acp] methyl ester + Malonyl-[acyl-carrier protein] <=> 3-Ketoglutaryl-[acp] methyl ester + CO2 + Acyl-carrier protein (R10115, EC 2.3.1.179). Catalysed by 3-oxoacyl-[acyl-carrier-protein] synthase II: fabF (CP972_11240).
- 3-Ketoglutaryl-[acp] methyl ester => 3-Hydroxyglutaryl-[acp] methyl ester. 3-Ketoglutaryl-[acp] methyl ester + NADPH + H+ <=> 3-Hydroxyglutaryl-[acp] methyl ester + NADP+ (R10116, EC 1.1.1.100). Catalysed by 3-oxoacyl-[acyl-carrier protein] reductase: fabG (CP972_08115), CP972_08265, CP972_20710, CP972_22715, CP972_28085, CP972_29170, CP972_00435, CP972_05610, CP972_05810.
- Glutaryl-[acp] methyl ester => 3-Ketopimeloyl-[acp] methyl ester. Glutaryl-[acp] methyl ester + Malonyl-[acyl-carrier protein] <=> 3-Ketopimeloyl-[acp] methyl ester + CO2 + Acyl-carrier protein (R10119, EC 2.3.1.179). Catalysed by 3-oxoacyl-[acyl-carrier-protein] synthase II: fabF.
- 3-Ketopimeloyl-[acp] methyl ester => 3-Hydroxypimeloyl-[acp] methyl ester. 3-Ketopimeloyl-[acp] methyl ester + NADPH + H+ <=> 3-Hydroxypimeloyl-[acp] methyl ester + NADP+ (R10120, EC 1.1.1.100). Catalysed by 3-oxoacyl-[acyl-carrier protein] reductase: fabG, CP972_08265, CP972_20710, CP972_22715, CP972_28085, CP972_29170, CP972_00435, CP972_05610, CP972_05810.
- 8-Amino-7-(carboxyamino)nonanoate => Dethiobiotin. 8-Amino-7-(carboxyamino)nonanoate + ATP <=> Dethiobiotin + ADP + Orthophosphate (R12934, EC 6.3.3.3). Catalysed by dethiobiotin synthetase: bioD.
- Biotin => Biotinyl-5'-AMP. ATP + Biotin <=> Diphosphate + Biotinyl-5'-AMP (R01074, EC 6.3.4.15). Catalysed by BirA family transcriptional regulator, biotin operon repressor / biotin---[acetyl-CoA-carboxylase] ligase: CP972_22465.
- Biotinyl-5'-AMP => Holo-[carboxylase]. Biotinyl-5'-AMP + Apo-[carboxylase] <=> AMP + Holo-[carboxylase] (R05145, EC 6.3.4.15). Catalysed by BirA family transcriptional regulator, biotin operon repressor / biotin---[acetyl-CoA-carboxylase] ligase: CP972_22465.

Modules complete in this genome:
- Biotin biosynthesis, pimeloyl-ACP/CoA => biotin (M00123)
